Cell cycle organisation > mitosis and meiosis > meiotic recombination > meiotic crossover > class II interference-insensitive crossover pathway > MUS81-dependent pathway
Cucumis sativus L., MapMan bin assignment (PLAZA 5.0)

Identifier: 13.3.5.5.2.1
Parent bin: Cell cycle organisation > mitosis and meiosis > meiotic recombination > meiotic crossover > class II interference-insensitive crossover pathway
Child terms with annotated genes: Cell cycle organisation > mitosis and meiosis > meiotic recombination > meiotic crossover > class II interference-insensitive crossover pathway > MUS81-dependent pathway > MUS81-EME1 Holliday junction cleavage heterodimer (2)

Cell cycle organisation > mitosis and meiosis > meiotic recombination > meiotic crossover > class II interference-insensitive crossover pathway > MUS81-dependent pathway > MUS81-EME1 Holliday junction cleavage heterodimer (2):
- CsaV3_5G036480
- CsaV3_6G042140
